Organism: Streptomyces reniochalinae. Proteins placed by automatic annotation (unreviewed entries).

Sub-pathway: L-glutamate 5-semialdehyde from L-glutamate
Step 1 of 2: glutamate 5-kinase (EC 2.7.2.11). Genes: proB (DQ392_26600, A0A367EAU4)
  L-glutamate + ATP = L-glutamyl 5-phosphate + ADP [RHEA:14877]
Step 2 of 2: glutamate-5-semialdehyde dehydrogenase (EC 1.2.1.41). Genes: proA (DQ392_26610, A0A367EAL0)
  L-glutamate 5-semialdehyde + phosphate + NADP(+) = L-glutamyl 5-phosphate + NADPH + H(+) [RHEA:19541]

Sub-pathway: L-proline from L-glutamate 5-semialdehyde
Step 1 of 1: pyrroline-5-carboxylate reductase (EC 1.5.1.2). Genes: proC (DQ392_30760, A0A367E714)
  L-proline + NADP(+) = (S)-1-pyrroline-5-carboxylate + NADPH + 2 H(+) [RHEA:14109]
  L-proline + NAD(+) = (S)-1-pyrroline-5-carboxylate + NADH + 2 H(+) [RHEA:14105]

Not placed at a step:
Other members. Genes: rocD (DQ392_11530, A0A367EMS9)

Pathway: L-proline biosynthesis (amino-acid biosynthesis) in Streptomyces reniochalinae.
